XMP biosynthesis via de novo pathway in Bacillus timonensis

Class: Purine metabolism. Proteins placed by automatic annotation (unreviewed entries).

Sub-pathway: XMP from IMP
Step 1 of 1: IMP dehydrogenase (EC 1.1.1.205). Genes: guaB (E1I69_21980, A0A4S3PKN3)
  IMP + NAD(+) + H2O = XMP + NADH + H(+) [RHEA:11708]
